CTP biosynthesis via de novo pathway in Ditibartonella apis

Class: Pyrimidine metabolism. Proteins placed by automatic annotation (unreviewed entries).

Sub-pathway: UDP from UMP (UMPK route)
Step 1 of 1: UMP kinase (EC 2.7.4.22). Genes: pyrH (PEB0149_004280, A0A1R0F7S3)
  UMP + ATP = UDP + ADP [RHEA:24400]

Sub-pathway: CTP from UDP
Step 2 of 2: CTP synthase (glutamine hydrolyzing) (EC 6.3.4.2). Genes: pyrG (PEB0149_004980, A0A0K1H3B6)
  UTP + L-glutamine + ATP + H2O = CTP + L-glutamate + ADP + phosphate + 2 H(+) [RHEA:26426]
  UTP + NH4(+) + ATP = CTP + ADP + phosphate + 2 H(+) [RHEA:16597]
  L-glutamine + H2O = L-glutamate + NH4(+) [RHEA:15889]
